One subsystem of EMBL GEMs Actinomyces glycerinitolerans, a genome-scale metabolic model of Actinomyces glycerinitolerans: 8 reactions and 6 genes.
The model file names no subsystems; reactions are grouped by the subsystem or pathway that their identifiers have in BiGG, VMH, KEGG or MetaCyc, so a group may be only a fragment of its pathway.

1. Murein polymerizing transglycosylase
   2 Undecaprenyl-diphospho-N-acetylmuramoyl-(N-acetylglucosamine)-L-ala-D-glu-meso-2,6-diaminopimeloyl-D-ala-D-ala [cytosol] → 2 H+ [cytosol] + 2 Undecaprenyl diphosphate [cytosol] + Two linked disacharide pentapeptide murein units (uncrosslinked, middle of chain) [periplasm]
   Genes: WP_073333267.1 or WP_083565840.1 or WP_083565940.1 or (WP_073332670.1 and WP_083565940.1)

2. Murein crosslinking transpeptidase 1A:(A2pm->D-ala) (periplasm)
   Two linked disacharide pentapeptide murein units (uncrosslinked, middle of chain) → D-Alanine + Two disacharide linked murein units, pentapeptide crosslinked tetrapeptide (A2pm->D-ala) (middle of chain)  (periplasm)
   Genes: WP_073333479.1 or WP_083565940.1

3. Murein D,D-carboxypeptidase (murein5px4p) (periplasm), EC 3.4.16.4
   H2O + Two disacharide linked murein units, pentapeptide crosslinked tetrapeptide (A2pm->D-ala) (middle of chain) → D-Alanine + Two disacharide linked murein units, tetrapeptide corsslinked tetrapeptide (A2pm->D-ala) (middle of chain)  (periplasm)
   Genes: WP_073330208.1

4. Murein D,D-carboxypeptidase (murein5p5p) (periplasm), EC 3.4.16.4
   H2O + Two linked disacharide pentapeptide murein units (uncrosslinked, middle of chain) → D-Alanine + Two linked disacharide pentapeptide and tetrapeptide murein units (uncrosslinked, middle of chain)  (periplasm)
   Genes: WP_073330208.1

5. Murein D,D-carboxypeptidase (murein5p4p) (periplasm), EC 3.4.16.4
   H2O + Two linked disacharide pentapeptide and tetrapeptide murein units (uncrosslinked, middle of chain) → D-Alanine + Two linked disacharide tetrapeptide murein units (uncrosslinked, middle of chain)  (periplasm)
   Genes: WP_073330208.1

6. Murein polymerizing transglycosylase 2 (three linked units)
   Undecaprenyl-diphospho-N-acetylmuramoyl-(N-acetylglucosamine)-L-ala-D-glu-meso-2,6-diaminopimeloyl-D-ala-D-ala [cytosol] + Two linked disacharide pentapeptide murein units (uncrosslinked, middle of chain) [periplasm] → H+ [cytosol] + Undecaprenyl diphosphate [cytosol] + Three linked disacharide pentapeptide murein units (uncrosslinked, middle of chain) [periplasm]
   Genes: WP_083565940.1 or (WP_073332670.1 and WP_083565940.1)

7. Murein crosslinking transpeptidase 1A:(A2pm->D-ala) (periplasm)
   Three linked disacharide pentapeptide murein units (uncrosslinked, middle of chain) → 2 D-Alanine + Three disacharide linked murein units (pentapeptide crosslinked tetrapeptide (A2pm->D-ala) tetrapeptide corsslinked tetrapeptide (A2pm->D-ala)) (middle of chain)  (periplasm)
   Genes: WP_073333479.1 or WP_083565940.1

8. Murein D,D-carboxypeptidase (murein5px4px4p) (periplasm), EC 3.4.16.4
   H2O + Three disacharide linked murein units (pentapeptide crosslinked tetrapeptide (A2pm->D-ala) tetrapeptide corsslinked tetrapeptide (A2pm->D-ala)) (middle of chain) → D-Alanine + Three disacharide linked murein units (tetrapeptide crosslinked tetrapeptide (A2pm->D-ala) & tetrapeptide corsslinked tetrapeptide (A2pm->D-ala)) (middle of chain)  (periplasm)
   Genes: WP_073330208.1

Subsystem: Murein Biosynthesis